Organism: Methylobacter tundripaludum SV96. Proteins placed by automatic annotation (unreviewed entries).

Member: D-alanine--D-alanine ligase (EC 6.3.2.4). Genes: ddl (Mettu_1520, G3IU98)
  2 D-alanine + ATP = D-alanyl-D-alanine + ADP + phosphate + H(+) [RHEA:11224]
Member: UDP-N-acetylmuramate dehydrogenase (EC 1.3.1.98). Genes: murB (Mettu_1521, G3IU99)
  UDP-N-acetyl-alpha-D-muramate + NADP(+) = UDP-N-acetyl-3-O-(1-carboxyvinyl)-alpha-D-glucosamine + NADPH + H(+) [RHEA:12248]
Member: glutamate racemase (EC 5.1.1.3). Genes: murI (Mettu_2013, G3IXB3)
  L-glutamate = D-glutamate [RHEA:12813]
Member: UDP-N-acetylmuramoyl-L-alanine--D-glutamate ligase (EC 6.3.2.9). Genes: murD (Mettu_1525, G3IUA3)
  UDP-N-acetyl-alpha-D-muramoyl-L-alanine + D-glutamate + ATP = UDP-N-acetyl-alpha-D-muramoyl-L-alanyl-D-glutamate + ADP + phosphate + H(+) [RHEA:16429]
Member: UDP-N-acetylglucosamine 1-carboxyvinyltransferase (EC 2.5.1.7). Genes: murA (Mettu_0179, G3ITL0)
  phosphoenolpyruvate + UDP-N-acetyl-alpha-D-glucosamine = UDP-N-acetyl-3-O-(1-carboxyvinyl)-alpha-D-glucosamine + phosphate [RHEA:18681]
Member: UDP-N-acetylmuramate--L-alanine ligase (EC 6.3.2.8). Genes: murC (Mettu_1522, G3IUA0)
  UDP-N-acetyl-alpha-D-muramate + L-alanine + ATP = UDP-N-acetyl-alpha-D-muramoyl-L-alanine + ADP + phosphate + H(+) [RHEA:23372]
Member: UDP-N-acetylmuramoyl-L-alanyl-D-glutamate--2,6-diaminopimelate ligase (EC 6.3.2.13). Genes: murE (Mettu_1528, G3IUA6)
  UDP-N-acetyl-alpha-D-muramoyl-L-alanyl-D-glutamate + meso-2,6-diaminopimelate + ATP = UDP-N-acetyl-alpha-D-muramoyl-L-alanyl-gamma-D-glutamyl-meso-2,6-diaminopimelate + ADP + phosphate + H(+) [RHEA:23676]
Member: peptidoglycan glycosyltransferase (EC 2.4.99.28). Genes: Mettu_1092 (G3ISB5), mrdB (Mettu_1394, G3ITQ8), ftsW (Mettu_1524, G3IUA2), Mettu_4362 (G3IYH8), mtgA (Mettu_2956, G3J281)
  [GlcNAc-(1->4)-Mur2Ac(oyl-L-Ala-gamma-D-Glu-L-Lys-D-Ala-D-Ala)](n)-di-trans,octa-cis-undecaprenyl diphosphate + beta-D-GlcNAc-(1->4)-Mur2Ac(oyl-L-Ala-gamma-D-Glu-L-Lys-D-Ala-D-Ala)-di-trans,octa-cis-undecaprenyl diphosphate = [GlcNAc-(1->4)-Mur2Ac(oyl-L-Ala-gamma-D-Glu-L-Lys-D-Ala-D-Ala)](n+1)-di-trans,octa-cis-undecaprenyl diphosphate + di-trans,octa-cis-undecaprenyl diphosphate + H(+) [RHEA:23708]
Member: UDP-N-acetylmuramoyl-tripeptide--D-alanyl-D-alanine ligase (EC 6.3.2.10). Genes: murF (Mettu_1527, G3IUA5)
  D-alanyl-D-alanine + UDP-N-acetyl-alpha-D-muramoyl-L-alanyl-gamma-D-glutamyl-meso-2,6-diaminopimelate + ATP = UDP-N-acetyl-alpha-D-muramoyl-L-alanyl-gamma-D-glutamyl-meso-2,6-diaminopimeloyl-D-alanyl-D-alanine + ADP + phosphate + H(+) [RHEA:28374]
Member: phospho-N-acetylmuramoyl-pentapeptide-transferase (EC 2.7.8.13). Genes: mraY (Mettu_1526, G3IUA4)
  UDP-N-acetyl-alpha-D-muramoyl-L-alanyl-gamma-D-glutamyl-meso-2,6-diaminopimeloyl-D-alanyl-D-alanine + di-trans,octa-cis-undecaprenyl phosphate = di-trans,octa-cis-undecaprenyl diphospho-N-acetyl-alpha-D-muramoyl-L-alanyl-D-glutamyl-meso-2,6-diaminopimeloyl-D-alanyl-D-alanine + UMP [RHEA:28386]
Member: undecaprenyldiphospho-muramoylpentapeptide beta-N-acetylglucosaminyltransferase (EC 2.4.1.227). Genes: murG (Mettu_1523, G3IUA1)
  di-trans,octa-cis-undecaprenyl diphospho-N-acetyl-alpha-D-muramoyl-L-alanyl-D-glutamyl-meso-2,6-diaminopimeloyl-D-alanyl-D-alanine + UDP-N-acetyl-alpha-D-glucosamine = di-trans,octa-cis-undecaprenyl diphospho-[N-acetyl-alpha-D-glucosaminyl-(1->4)]-N-acetyl-alpha-D-muramoyl-L-alanyl-D-glutamyl-meso-2,6-diaminopimeloyl-D-alanyl-D-alanine + UDP + H(+) [RHEA:31227]
Other members. Genes: Mettu_0884 (G3IQK0), mrdA (Mettu_1393, G3ITQ7), Mettu_1397 (G3ITR1), ftsI (Mettu_1529, G3IUI2), Mettu_1556 (G3IUK9), murJ (Mettu_1691, G3IVD3), Mettu_2298 (G3IXN7), Mettu_4302 (G3IY46), Mettu_3555 (G3IZP9), Mettu_4049 (G3J125)

Pathway: peptidoglycan biosynthesis (cell wall biogenesis) in Methylobacter tundripaludum SV96.
